Glycosaminoglycan biosynthesis - chondroitin sulfate / dermatan sulfate - Natator depressus (flatback sea turtle)
KEGG pathway nds00532
Organism: Natator depressus (flatback sea turtle) (Eukaryotes > Animals > Reptiles > Testudines)
Derived from the reference map by orthology, which does not show that the pathway is active here.
Only part of this genome's gene assignments is listed here.
Class: Metabolism > Glycan biosynthesis and metabolism

Glycosaminoglycan biosynthesis, chondroitin sulfate backbone (module M00058, complete in this genome):
1) (Gal)2 (GlcA)1 (Xyl)1 (Ser)1 => (Gal)2 (GalNAc)1 (GlcA)1 (Xyl)1 (Ser)1. UDP-N-acetyl-D-galactosamine + G00157 <=> UDP + G00158 (R05929, EC 2.4.1.174). Catalysed by chondroitin sulfate N-acetylgalactosaminyltransferase 1/2: CSGALNACT1 (141986151), CSGALNACT2 (141990894).
2) (Gal)2 (GalNAc)1 (GlcA)1 (Xyl)1 (Ser)1 => (Gal)2 (GalNAc)1 (GlcA)2 (Xyl)1 (Ser)1. UDP-D-glucuronate + G00158 <=> UDP + G00159 (R05931, EC 2.4.1.226). Catalysed by chondroitin polymerizing factor: CHPF (141995683); chondroitin polymerizing factor 2: CHPF2 (141983462); chondroitin sulfate synthase: CHSY3 (141987600), CHSY1 (141995380).
3) (Gal)2 (GalNAc)1 (GlcA)2 (Xyl)1 (Ser)1 => (Gal)2 (GalNAc)2 (GlcA)2 (Xyl)1 (Ser)1. UDP-N-acetyl-D-galactosamine + G00159 <=> UDP + G00160 (R05932, EC 2.4.1.175). Catalysed by chondroitin polymerizing factor: CHPF; chondroitin sulfate synthase: CHSY3, CHSY1.

Glycosaminoglycan biosynthesis, linkage tetrasaccharide (module M00057, partly present):
1) [Protein]-L-serine => (Xyl)1 (Ser)1. UDP-D-xylose + [Protein]-L-serine <=> UDP + G00154 (R05925, EC 2.4.2.26). Catalysed by protein xylosyltransferase: XYLT1 (141994898), XYLT2 (141998678).
2) (Xyl)1 (Ser)1 => (Gal)1 (Xyl)1 (Ser)1. UDP-D-galactose + G00154 <=> UDP + G00155 (R05926, EC 2.4.1.133). Catalysed by xylosylprotein 4-beta-galactosyltransferase: B4GALT7 (141992700).
3) (Gal)1 (Xyl)1 (Ser)1 => (Gal)2 (Xyl)1 (Ser)1. Reaction R05927.
4) (Gal)2 (Xyl)1 (Ser)1 => (Gal)2 (GlcA)1 (Xyl)1 (Ser)1. Reaction R05928.

Further reactions:
  Chondroitin <=> Dermatan (R04104, EC 5.1.3.19). Catalysed by chondroitin-glucuronate 5-epimerase: DSEL (141982517), 141984847.

Other genes on the map:
  CHST11 (141978643): chondroitin 4-sulfotransferase 11 [K01017; EC 2.8.2.5]
  CHST3 (141990979): chondroitin 6-sulfotransferase 3 [K01020; EC 2.8.2.17]
  UST (141984970): dermatan/chondrotin sulfate uronyl 2-O-sulfotransferase UST [K03193; EC 2.8.2.-]
  CHST12 (141994812): chondroitin 4-sulfotransferase 12 [K04742; EC 2.8.2.5]
  CHST7 (141995082): chondroitin 6-sulfotransferase 7 [K04743; EC 2.8.2.17]
  CHST13 (141991399): chondroitin 4-sulfotransferase 13 [K07779; EC 2.8.2.5]
  CHST14 (141990100): dermatan 4-sulfotransferase 1 [K08105; EC 2.8.2.35]
  CHST15 (141991113): N-acetylgalactosamine 4-sulfate 6-O-sulfotransferase [K08106; EC 2.8.2.33]

Modules complete in this genome:
  Glycosaminoglycan biosynthesis, chondroitin sulfate backbone (M00058)
